S-adenosyl-L-methionine biosynthesis in Rhodoferax antarcticus ANT.BR

Class: Amino-acid biosynthesis. Proteins placed by automatic annotation (unreviewed entries).

Sub-pathway: S-adenosyl-L-methionine from L-methionine
Step 1 of 1: methionine adenosyltransferase (EC 2.5.1.6). Genes: metK (BLL52_0243, A0A1Q8YKX5)
  L-methionine + ATP + H2O = S-adenosyl-L-methionine + phosphate + diphosphate [RHEA:21080]
